Malonyl-CoA biosynthesis in Vigna unguiculata

Class: Lipid metabolism. Proteins placed by automatic annotation (unreviewed entries).

Sub-pathway: malonyl-CoA from acetyl-CoA
Step 1 of 1: biotin carboxylase (EC 6.3.4.14). Genes: DEO72_LG2g5534 (A0A4D6L9W3)
  N(6)-biotinyl-L-lysyl-[protein] + hydrogencarbonate + ATP = N(6)-carboxybiotinyl-L-lysyl-[protein] + ADP + phosphate + H(+) [RHEA:13501]
Step 1 of 1: biotin carboxylase (EC 6.3.4.14); acetyl-CoA carboxylase (EC 6.4.1.2). Genes: DEO72_LG11g2876 (A0A4D6NT94)
  N(6)-biotinyl-L-lysyl-[protein] + hydrogencarbonate + ATP = N(6)-carboxybiotinyl-L-lysyl-[protein] + ADP + phosphate + H(+) [RHEA:13501]
  hydrogencarbonate + acetyl-CoA + ATP = malonyl-CoA + ADP + phosphate + H(+) [RHEA:11308]
Step 1 of 1: acetyl-CoA carboxytransferase (EC 2.1.3.15). Genes: accD (I2E2Q2), DEO72_LG10g3112 (A0A4D6NGR0)
  N(6)-carboxybiotinyl-L-lysyl-[protein] + acetyl-CoA = N(6)-biotinyl-L-lysyl-[protein] + malonyl-CoA [RHEA:54728]

Not placed at a step:
Other members. Genes: DEO72_LG10g3111 (A0A4D6NDE5), DEO72_LG10g3110 (A0A4D6NG39)
